Glycolysis in Cylindrospermum stagnale PCC 7417

Genome GCF_000317535.1 (Cyanobacteriota); 12 of 18 orthologous groups present.

- Glk, Glucokinase (COG0837; EC 2.7.1.2): CYLST_RS27985 (WP_015211101.1, 341 aa)
  D-glucose + ATP = D-glucose 6-phosphate + ADP + H(+)
- Pgi, Glucose-6-phosphate isomerase (COG0166; EC 5.3.1.9): CYLST_RS23500 (WP_015210240.1, 528 aa)
  alpha-D-glucose 6-phosphate = beta-D-fructose 6-phosphate
- RbsK, 6-phosphofructokinase, ribokinase family (COG0524; EC 2.7.1.11): CYLST_RS07860 (WP_015207176.1, 325 aa), CYLST_RS18365 (WP_015209222.1, 286 aa), CYLST_RS22750 (WP_015210089.1, 313 aa)
  beta-D-fructose 6-phosphate + ATP = beta-D-fructose 1,6-bisphosphate + ADP + H(+)
- Fba, Fructose bisphosphate aldolase, class II (COG0191; EC 4.1.2.13): CYLST_RS29400 (WP_015211380.1, 357 aa)
  beta-D-fructose 1,6-bisphosphate = D-glyceraldehyde 3-phosphate + dihydroxyacetone phosphate
- FbaB, Fructose bisphosphate aldolase, class IA (COG1830; EC 4.1.2.13): CYLST_RS01380 (WP_015205914.1, 360 aa)
  beta-D-fructose 1,6-bisphosphate = D-glyceraldehyde 3-phosphate + dihydroxyacetone phosphate
- TpiA, Triosephosphate isomerase (COG0149; EC 5.3.1.1): CYLST_RS21370 (WP_041233203.1, 241 aa)
  D-glyceraldehyde 3-phosphate = dihydroxyacetone phosphate
- GapA, Glyceraldehyde-3-phosphate dehydrogenase (COG0057; EC 1.2.1.12): CYLST_RS16005 (WP_041233678.1, 341 aa), CYLST_RS25535 (WP_015210633.1, 337 aa)
  D-glyceraldehyde 3-phosphate + phosphate + NAD(+) = (2R)-3-phospho-glyceroyl phosphate + NADH + H(+)
- Pgk, 3-phosphoglycerate kinase (COG0126; EC 2.7.2.3): CYLST_RS01660 (WP_015205969.1, 400 aa)
  (2R)-3-phosphoglycerate + ATP = (2R)-3-phospho-glyceroyl phosphate + ADP
- GpmA, Phosphoglycerate mutase, BPG-dependent (COG0588; EC 5.4.2.11): CYLST_RS35875 (WP_041233069.1, 71 aa), CYLST_RS35880 (WP_245587492.1, 41 aa)
  (2R)-2-phosphoglycerate = (2R)-3-phosphoglycerate
- GpmI, Phosphoglycerate mutase, BPG-independent (COG0696; EC 5.4.2.12): CYLST_RS14315 (WP_041233657.1, 532 aa)
  (2R)-2-phosphoglycerate = (2R)-3-phosphoglycerate
- Eno, Enolase (COG0148; EC 4.2.1.11): CYLST_RS26815 (WP_015210878.1, 429 aa)
  (2R)-2-phosphoglycerate = phosphoenolpyruvate + H2O
- PykF, Pyruvate kinase (COG0469; EC 2.7.1.40): CYLST_RS06720 (WP_015206949.1, 589 aa), CYLST_RS36365 (WP_281172777.1, 65 aa)
  pyruvate + ATP = phosphoenolpyruvate + ADP + H(+)
Not found in this genome: Hxk (COG5026), OxdD (COG2140), PfkA (COG0205), Pfk2 (COG4809), Fba1 (COG3588), ApgM (COG3635)
